Lysine biosynthesis II

Organism: Setaria viridis
Source: Plant Reactome R-SVI-1119283; GO: obsolete L-lysine biosynthetic process via diaminopimelate and L-2-acetamido-6-oxoheptanedioate (GO:0033360)

Inferred computationally, by protein orthology, from the curated rice pathway; names of forms and residue numbers follow that pathway's proteins.

Parent pathway: Amino acid biosynthesis

Steps, following the curated links (steps without a link are placed after those that make their inputs):

1. aspartate kinase
L-Asp + ATP => L-aspartyl-4-phosphate + ADP
Takes place in: cytosol
Catalysed by: aspartate kinase, aspartate kinase activity (EC 2.7.2.4)
Where:
  L-Asp = L-aspartate(1-)
  L-aspartyl-4-phosphate = 4-phospho-L-aspartic acid
  aspartate kinase = any of LOC117838429, LOC117860486, LOC117857467, LOC117846378, LOC117843564
Next: step 2
Leads on, in another pathway, to: aspartate-semialdehyde dehydrogenase plastidic (in Lysine biosynthesis VI)

2. aspartate-semialdehyde dehydrogenase
L-aspartyl-4-phosphate + NADPH + H+ => L-aspartate-semialdehyde + NADP+ + Pi
Takes place in: cytosol
Catalysed by: aspartate-semialdehyde dehydrogenase, aspartate-semialdehyde dehydrogenase (NADP+) activity (EC 1.2.1.11)
Where:
  L-aspartate-semialdehyde = L-aspartic 4-semialdehyde
  aspartate-semialdehyde dehydrogenase = any of LOC117839750, LOC117839402
Next: step 3
Leads on, in another pathway, to: homoserine dehydrogenase (in Homoserine biosynthesis)

3. dihydrodipicolinate synthase
L-aspartate-semialdehyde + PYR => L-2,3-dihydrodipicolinate + 2 H2O
Takes place in: cytosol
Catalysed by: Homologues of dihydrodipicolinate synthase (LOC_OS04G48540.1), 4-hydroxy-tetrahydrodipicolinate synthase activity (EC 4.3.3.7)
Where:
  PYR = pyruvate
  L-2,3-dihydrodipicolinate = (S)-2,3-dihydrodipicolinic acid
  Homologues of dihydrodipicolinate synthase (LOC_OS04G48540.1) = any of LOC117863950, LOC117851672, LOC117853025
Next: step 4
Leads on, in another pathway, to: dihydrodipicolinate reductase plastidic (in Lysine biosynthesis VI)

4. dihydrodipicolinate reductase
L-2,3-dihydrodipicolinate + NAD(P)H + H+ => tetrahydrodipicolinate + NAD(P)+
Takes place in: cytosol
Catalysed by: dihydrodipicolinate reductase, 4-hydroxy-tetrahydrodipicolinate reductase activity (EC 1.17.1.8)
Where:
  NAD(P)H = any of NADH, NADPH
  tetrahydrodipicolinate = (S)-2,3,4,5-tetrahydrodipicolinate(2-)
  NAD(P)+ = any of NAD+, NADP+
  dihydrodipicolinate reductase = any of LOC117840609, LOC117839750, LOC117852815, LOC117862198, LOC117860570, LOC117835592, LOC117865581, LOC117860976
Leads on, in another pathway, to: diaminopimelate aminotransferase plastidic (in Lysine biosynthesis VI)

5. diaminopimelate decarboxylase
meso-diaminopimelate => CO2 + L-Lys
Takes place in: cytosol
Catalysed by: LOC117847299, diaminopimelate decarboxylase activity (EC 4.1.1.20)
Where:
  meso-diaminopimelate = meso-2,6-diaminopimelic acid
  L-Lys = L-lysinium(1+)

Members (18): LOC117835592, LOC117838429, LOC117839402, LOC117839750, LOC117840609, LOC117843564, LOC117846378, LOC117847299, LOC117851672, LOC117852815, LOC117853025, LOC117857467, LOC117860486, LOC117860570, LOC117860976, LOC117862198, LOC117863950, LOC117865581